MapMan bin: Protein biosynthesis > ribosome biogenesis > rRNA biosynthesis > post-transcriptional rRNA modification > methylation > rRNA guanosine methyltransferase (RID2/Bud23/WBSCR22)
Species: Dioscorea dumetorum
Database: MapMan bin assignment (PLAZA 5.0)
Identifier: 17.1.1.2.1.4
Parent bin: Protein biosynthesis > ribosome biogenesis > rRNA biosynthesis > post-transcriptional rRNA modification > methylation

Genes assigned to this bin (1):
- DDU500G0348
